# RNA processing > RNA 3'-end processing > mRNA polyadenylation > Cleavage Factor II (CF-IIm) complex > component Pcf11

Organism: Saccharum spontaneum
Source: MapMan bin assignment (PLAZA 5.0)

Genes assigned to this bin (6):
- Sspon.02G0018880-3D
- Sspon.02G0018880-2B
- Sspon.06G0009940-2C
- Sspon.06G0009940-1A
- Sspon.02G0018880-1A
- Sspon.02G0057380-1D

Identifier: 16.3.1.5.2
Parent bin: RNA processing > RNA 3'-end processing > mRNA polyadenylation > Cleavage Factor II (CF-IIm) complex
